MapMan bin: Protein biosynthesis > organelle machinery > plastidial ribosome > small ribosomal subunit proteome
Species: Amborella trichopoda
Database: MapMan bin assignment (PLAZA 5.0)
Identifier: 17.7.2.2
Parent bin: Protein biosynthesis > organelle machinery > plastidial ribosome
Child terms with annotated genes: Protein biosynthesis > organelle machinery > plastidial ribosome > small ribosomal subunit proteome > component psRPS1 (1); Protein biosynthesis > organelle machinery > plastidial ribosome > small ribosomal subunit proteome > component psRPS10 (1); Protein biosynthesis > organelle machinery > plastidial ribosome > small ribosomal subunit proteome > component psRPS11 (2); Protein biosynthesis > organelle machinery > plastidial ribosome > small ribosomal subunit proteome > component psRPS13 or mtRPS13 (1); Protein biosynthesis > organelle machinery > plastidial ribosome > small ribosomal subunit proteome > component psRPS17 (1); Protein biosynthesis > organelle machinery > plastidial ribosome > small ribosomal subunit proteome > component psRPS2 (1); Protein biosynthesis > organelle machinery > plastidial ribosome > small ribosomal subunit proteome > component psRPS20 (1); Protein biosynthesis > organelle machinery > plastidial ribosome > small ribosomal subunit proteome > component psRPS21 or mtRPS21 (1); Protein biosynthesis > organelle machinery > plastidial ribosome > small ribosomal subunit proteome > component psPSRP3 (1); Protein biosynthesis > organelle machinery > plastidial ribosome > small ribosomal subunit proteome > component psPSRP4 (1); Protein biosynthesis > organelle machinery > plastidial ribosome > small ribosomal subunit proteome > component psRPS3 (1); Protein biosynthesis > organelle machinery > plastidial ribosome > small ribosomal subunit proteome > component psRPS5 (1); Protein biosynthesis > organelle machinery > plastidial ribosome > small ribosomal subunit proteome > component psRPS6 (1); Protein biosynthesis > organelle machinery > plastidial ribosome > small ribosomal subunit proteome > component psRPS7 (1); Protein biosynthesis > organelle machinery > plastidial ribosome > small ribosomal subunit proteome > component psRPS9 (1)

Protein biosynthesis > organelle machinery > plastidial ribosome > small ribosomal subunit proteome > component psRPS1 (1):
- ATR0693G312

Protein biosynthesis > organelle machinery > plastidial ribosome > small ribosomal subunit proteome > component psRPS10 (1):
ATR0624G087

Protein biosynthesis > organelle machinery > plastidial ribosome > small ribosomal subunit proteome > component psRPS11 (2):
- ATR0306G003
- ATR0524G001

Protein biosynthesis > organelle machinery > plastidial ribosome > small ribosomal subunit proteome > component psRPS13 or mtRPS13 (1):
ATR0684G219

Protein biosynthesis > organelle machinery > plastidial ribosome > small ribosomal subunit proteome > component psRPS17 (1):
- ATR0693G299

Protein biosynthesis > organelle machinery > plastidial ribosome > small ribosomal subunit proteome > component psRPS2 (1):
ATR0187G001

Protein biosynthesis > organelle machinery > plastidial ribosome > small ribosomal subunit proteome > component psRPS20 (1):
- ATR0737G141

Protein biosynthesis > organelle machinery > plastidial ribosome > small ribosomal subunit proteome > component psRPS21 or mtRPS21 (1):
ATR0752G228

Protein biosynthesis > organelle machinery > plastidial ribosome > small ribosomal subunit proteome > component psPSRP3 (1):
- ATR0564G434

Protein biosynthesis > organelle machinery > plastidial ribosome > small ribosomal subunit proteome > component psPSRP4 (1):
- ATR0618G049

Protein biosynthesis > organelle machinery > plastidial ribosome > small ribosomal subunit proteome > component psRPS3 (1):
ATR0306G002

Protein biosynthesis > organelle machinery > plastidial ribosome > small ribosomal subunit proteome > component psRPS5 (1):
ATR0217G013

Protein biosynthesis > organelle machinery > plastidial ribosome > small ribosomal subunit proteome > component psRPS6 (1):
ATR0602G266

Protein biosynthesis > organelle machinery > plastidial ribosome > small ribosomal subunit proteome > component psRPS7 (1):
ATR1169G001

Protein biosynthesis > organelle machinery > plastidial ribosome > small ribosomal subunit proteome > component psRPS9 (1):
ATR0733G087
